Isopentenyl diphosphate biosynthesis via mevalonate pathway in Lentilactobacillus sunkii DSM 19904

Class: Isoprenoid biosynthesis. Proteins placed by automatic annotation (unreviewed entries).

Other members. Genes: FD17_GL000011 (A0A0R1L1P3), FD17_GL000009 (A0A0R1L1P8)
